Protoporphyrin-IX biosynthesis in Epicoccum nigrum

Class: Porphyrin-containing compound metabolism. Proteins placed by automatic annotation (unreviewed entries).

Sub-pathway: 5-aminolevulinate from glycine
Step 1 of 1: 5-aminolevulinate synthase (EC 2.3.1.37). Genes: B5807_11545 (A0A1Y2LIM6)
  succinyl-CoA + glycine + H(+) = 5-aminolevulinate + CO2 + CoA [RHEA:12921]

Sub-pathway: coproporphyrinogen-III from 5-aminolevulinate
Step 1 of 4: porphobilinogen synthase (EC 4.2.1.24). Genes: B5807_03666 (A0A1Y2M5V9)
  2 5-aminolevulinate = porphobilinogen + 2 H2O + H(+) [RHEA:24064]
Step 2 of 4: hydroxymethylbilane synthase (EC 2.5.1.61). Genes: B5807_10680 (A0A1Y2LM15)
  4 porphobilinogen + H2O = hydroxymethylbilane + 4 NH4(+) [RHEA:13185]
Step 4 of 4: uroporphyrinogen decarboxylase (EC 4.1.1.37). Genes: B5807_05841 (A0A1Y2M1D2)
  uroporphyrinogen III + 4 H(+) = coproporphyrinogen III + 4 CO2 [RHEA:19865]
  uroporphyrinogen I + 4 H(+) = coproporphyrinogen I + 4 CO2 [RHEA:31239]

Sub-pathway: protoporphyrin-IX from protoporphyrinogen-IX
Step 1 of 1: protoporphyrinogen oxidase (EC 1.3.3.4). Genes: B5807_04566 (A0A1Y2M362)
  protoporphyrinogen IX + 3 O2 = protoporphyrin IX + 3 H2O2 [RHEA:25576]

Not placed at a step:
Other members. Genes: B5807_06559 (A0A1Y2LVH8), B5807_05342 (A0A1Y2LZN9)
